Organism: Brachypodium distachyon
Source: MapMan bin assignment (PLAZA 5.0)

Genes assigned to this bin (2):
- LOC100826755 (dihydrolipoyl dehydrogenase 1, chloroplastic)
- LOC100837564 (dihydrolipoyl dehydrogenase 2, chloroplastic)

MapMan bin: Lipid metabolism > fatty acid biosynthesis > acetyl-CoA generation > plastidial pyruvate dehydrogenase complex > dihydrolipoamide dehydrogenase component E3
Identifier: 5.1.2.2.3
Parent bin: Lipid metabolism > fatty acid biosynthesis > acetyl-CoA generation > plastidial pyruvate dehydrogenase complex
